Phospholipid metabolism in Actinomadura luteofluorescens

Class: Lipid metabolism. Proteins placed by automatic annotation (unreviewed entries).

Member: phosphate acyltransferase (EC 2.3.1.274). Genes: plsX (BJY14_004705, A0A7Y9EJ84), plsX (BJY14_003018, A0A7Y9JFK1)
  a fatty acyl-[ACP] + phosphate = an acyl phosphate + holo-[ACP] [RHEA:42292]
Other members. Genes: BJY14_001837 (A0A7Y9EDR2)
